A KEGG organism pathway
Organism: Kitasatospora cathayae (Prokaryotes > Bacteria > Actinomycetota > Kitasatospora)
The steps and any description are KEGG's general ones. This genome's genes are matched to them by orthology.
Only part of this genome's gene assignments is listed here.

Reactions
Glutaryl-CoA => Crotonoyl-CoA. Glutaryl-CoA + Electron-transferring flavoprotein <=> Crotonoyl-CoA + Reduced electron-transferring flavoprotein + CO2 (R02488, EC 1.3.8.6). Catalysed by glutaryl-CoA dehydrogenase: O1G21_09160.
Crotonoyl-CoA => (S)-3-Hydroxybutanoyl-CoA. (S)-3-Hydroxybutanoyl-CoA <=> Crotonoyl-CoA + H2O (R03026, EC 4.2.1.17). Catalysed by enoyl-CoA hydratase: O1G21_09260.

Name of this pathway: Benzoate degradation - Kitasatospora cathayae
KEGG pathway kch00362
Class: Metabolism > Xenobiotics biodegradation and metabolism
